Anthocyanin biosynthesis (pelargonidin 3-O-glucoside, cyanidin 3-O-glucoside)

Organism: Camelina sativa
Source: Plant Reactome R-CST-1119440; GO: anthocyanin-containing compound biosynthetic process (GO:0009718)

Inferred computationally, by protein orthology, from the curated rice pathway; names of forms and residue numbers follow that pathway's proteins.

Part of: Secondary metabolism

Steps (the source gives no order):

(1) leucopelargonidin+alpha-ketoglutarate+O2->pelargonidin+succinate+CO2+H2O
leucopelargonidin + 2OG + O2 → pelargonidin + SUCCA + CO2 + H2O
Compartment: cytosol
Where:
  leucopelargonidin = cis-3,4-leucopelargonidin
  2OG = 2-oxoglutarate(2-)
  pelargonidin = pelargonidin chloride
  SUCCA = succinate(2-)

(2) Leucocyanidin oxygenase
leucocyanidin + 2OG + O2 → cyanidin + SUCCA + CO2 + H2O
Compartment: cytosol
Catalyst: Homologues of leucoanthocyanidin dioxygenase (LOC_OS01G27490.1), 2-oxoglutarate-dependent dioxygenase activity (EC 1.14.11)
Where:
  cyanidin = cyanidin cation
  Homologues of leucoanthocyanidin dioxygenase (LOC_OS01G27490.1) = any of LOC104731205, LOC104722745, LOC104718018

Genes (3): LOC104718018, LOC104722745, LOC104731205